S-adenosyl-L-methionine biosynthesis in Trichinella murrelli

Class: Amino-acid biosynthesis. Proteins placed by automatic annotation (unreviewed entries).

Sub-pathway: S-adenosyl-L-methionine from L-methionine
Step 1 of 1: methionine adenosyltransferase (EC 2.5.1.6). Genes: sams-4 (T05_10060, A0A0V0THV6)
  L-methionine + ATP + H2O = S-adenosyl-L-methionine + phosphate + diphosphate [RHEA:21080]
